L-lysine biosynthesis via DAP pathway in Microbacterium bovistercoris

Class: Amino-acid biosynthesis. Proteins placed by automatic annotation (unreviewed entries).

Sub-pathway: (S)-tetrahydrodipicolinate from L-aspartate
Step 1 of 4: aspartate kinase (EC 2.7.2.4). Genes: DY023_08160 (A0A371NVI2)
  L-aspartate + ATP = 4-phospho-L-aspartate + ADP [RHEA:23776]
Step 2 of 4: aspartate-semialdehyde dehydrogenase (EC 1.2.1.11). Genes: asd (DY023_08165, A0A371NU95)
  L-aspartate 4-semialdehyde + phosphate + NADP(+) = 4-phospho-L-aspartate + NADPH + H(+) [RHEA:24284]
Step 3 of 4: 4-hydroxy-tetrahydrodipicolinate synthase (EC 4.3.3.7). Genes: dapA (DY023_07295, A0A371NUH7)
  L-aspartate 4-semialdehyde + pyruvate = (2S,4S)-4-hydroxy-2,3,4,5-tetrahydrodipicolinate + H2O + H(+) [RHEA:34171]

Sub-pathway: LL-2,6-diaminopimelate from (S)-tetrahydrodipicolinate (succinylase route)
Step 1 of 3: 2,3,4,5-tetrahydropyridine-2,6-dicarboxylate N-succinyltransferase (EC 2.3.1.117). Genes: dapD (DY023_03105, A0A371NX72)
  (S)-2,3,4,5-tetrahydrodipicolinate + succinyl-CoA + H2O = (S)-2-succinylamino-6-oxoheptanedioate + CoA [RHEA:17325]

Sub-pathway: DL-2,6-diaminopimelate from LL-2,6-diaminopimelate
Step 1 of 1: diaminopimelate epimerase (EC 5.1.1.7). Genes: dapF (DY023_07225, A0A371NW49)
  (2S,6S)-2,6-diaminopimelate = meso-2,6-diaminopimelate [RHEA:15393]

Sub-pathway: L-lysine from DL-2,6-diaminopimelate
Step 1 of 1: diaminopimelate decarboxylase (EC 4.1.1.20). Genes: lysA (DY023_05750, A0A371NVG5)
  meso-2,6-diaminopimelate + H(+) = L-lysine + CO2 [RHEA:15101]
